L-isoleucine biosynthesis in Oceanibaculum indicum P24

Class: Amino-acid biosynthesis. Proteins placed by automatic annotation (unreviewed entries).

Sub-pathway: 2-oxobutanoate from pyruvate
Step 1 of 3: (R)-citramalate synthase (EC 2.3.3.21). Genes: P24_11887 (K2JX20)
  pyruvate + acetyl-CoA + H2O = (3R)-citramalate + CoA + H(+) [RHEA:19045]

Sub-pathway: L-isoleucine from 2-oxobutanoate
Step 1 of 4: acetolactate synthase (EC 2.2.1.6). Genes: P24_12567 (K2JFA5), P24_12562 (K2JGW3)
  2 pyruvate + H(+) = (2S)-2-acetolactate + CO2 [RHEA:25249]
Step 2 of 4: ketol-acid reductoisomerase (NADP(+)) (EC 1.1.1.86); ketol-acid reductoisomerase [NAD(P)(+)] (EC 1.1.1.383). Genes: ilvC (P24_12572, K2JTT5)
  (2R)-2,3-dihydroxy-3-methylbutanoate + NADP(+) = (2S)-2-acetolactate + NADPH + H(+) [RHEA:22068]
  (2R,3R)-2,3-dihydroxy-3-methylpentanoate + NADP(+) = (S)-2-ethyl-2-hydroxy-3-oxobutanoate + NADPH + H(+) [RHEA:13493]
Step 3 of 4: dihydroxy-acid dehydratase (EC 4.2.1.9). Genes: ilvD (P24_10415, K2JJ34)
  (2R)-2,3-dihydroxy-3-methylbutanoate = 3-methyl-2-oxobutanoate + H2O [RHEA:24809]
  (2R,3R)-2,3-dihydroxy-3-methylpentanoate = (S)-3-methyl-2-oxopentanoate + H2O [RHEA:27694]
Step 4 of 4: branched-chain-amino-acid transaminase (EC 2.6.1.42). Genes: ilvE (P24_17027, K2J181)
  L-valine + 2-oxoglutarate = 3-methyl-2-oxobutanoate + L-glutamate [RHEA:24813]
  L-isoleucine + 2-oxoglutarate = (S)-3-methyl-2-oxopentanoate + L-glutamate [RHEA:24801]
  L-leucine + 2-oxoglutarate = 4-methyl-2-oxopentanoate + L-glutamate [RHEA:18321]
